A KEGG organism pathway
Organism: Pseudoalteromonas spongiae (Prokaryotes > Bacteria > other Gammaproteobacteria > Pseudoalteromonas)
Derived from the reference map by orthology, which does not show that the pathway is active here.

## Reactions
* L-Aspartate => 4-Phospho-L-aspartate. ATP + L-Aspartate <=> ADP + 4-Phospho-L-aspartate (R00480, EC 2.7.2.4). Catalysed by aspartate kinase: lysC (PSPO_a1876), lysC (PSPO_a2233); bifunctional aspartokinase / homoserine dehydrogenase 1: thrA (PSPO_a0789); bifunctional aspartokinase / homoserine dehydrogenase 2: metL (PSPO_a2847).
* Sulfate => Adenylyl sulfate. ATP + Sulfate <=> Diphosphate + Adenylyl sulfate (R00529, EC 2.7.7.4). Catalysed by sulfate adenylyltransferase subunit 1: cysN (PSPO_a3098); sulfate adenylyltransferase subunit 2: cysD (PSPO_a3097).
* Pyruvate + L-Aspartate 4-semialdehyde => (2S,4S)-4-Hydroxy-2,3,4,5-tetrahydrodipicolinate. L-Aspartate 4-semialdehyde + Pyruvate <=> (2S,4S)-4-Hydroxy-2,3,4,5-tetrahydrodipicolinate + H2O (R10147, EC 4.3.3.7). Catalysed by 4-hydroxy-tetrahydrodipicolinate synthase: dapA (PSPO_a2915), dapA (PSPO_b0813).
* (2S,4S)-4-Hydroxy-2,3,4,5-tetrahydrodipicolinate => 2,3,4,5-Tetrahydrodipicolinate. 2,3,4,5-Tetrahydrodipicolinate + NAD+ + H2O <=> (2S,4S)-4-Hydroxy-2,3,4,5-tetrahydrodipicolinate + NADH + H+ (R04198, EC 1.17.1.8). Catalysed by 4-hydroxy-tetrahydrodipicolinate reductase: dapB (PSPO_b1306).
* (2S,4S)-4-Hydroxy-2,3,4,5-tetrahydrodipicolinate => 2,3,4,5-Tetrahydrodipicolinate. 2,3,4,5-Tetrahydrodipicolinate + NADP+ + H2O <=> (2S,4S)-4-Hydroxy-2,3,4,5-tetrahydrodipicolinate + NADPH + H+ (R04199, EC 1.17.1.8). Catalysed by 4-hydroxy-tetrahydrodipicolinate reductase: dapB.

## Other genes on the map
* asd (PSPO_a2166): aspartate-semialdehyde dehydrogenase [K00133; EC 1.2.1.11]
* asd (PSPO_b0860): aspartate-semialdehyde dehydrogenase [K00133; EC 1.2.1.11]

Name of this pathway: Monobactam biosynthesis - Pseudoalteromonas spongiae
KEGG pathway pspo00261
Class: Metabolism > Biosynthesis of other secondary metabolites
